Organism: Streptococcus pneumoniae R6. Proteins placed by automatic annotation (unreviewed entries).

Sub-pathway: formate from pyruvate
Step 1 of 1: formate C-acetyltransferase (EC 2.3.1.54). Genes: pfl (spr0415, Q8DQZ6)
  formate + acetyl-CoA = pyruvate + CoA [RHEA:11844]

Pathway: pyruvate fermentation (fermentation) in Streptococcus pneumoniae R6.
